L-tryptophan degradation VI (via tryptamine)

Organism: Elaeis guineensis
Source: OilpalmCyc enzyme list, placed on PMN pathways by enzyme name (computationally predicted pathway/genome database)

Steps:
1. L-tryptophan + H+ => tryptamine + CO2 (EC 4.1.1.28, 4.1.1.105; AROMATIC-L-AMINO-ACID-DECARBOXYLASE-RXN)
   enzyme: L-tryptophan decarboxylase, encoded by p5.00_sc00009_p0179
2. tryptamine + H2O + dioxygen => ammonium + (indol-3-yl)acetaldehyde + hydrogen peroxide (EC 1.4.3.4; RXN-1401)
   no enzyme is linked to this step in the database
3. (indol-3-yl)acetaldehyde + dioxygen + H2O => H+ + (indol-3-yl)acetate + hydrogen peroxide (EC 1.2.3.7; INDOLE-3-ACETALDEHYDE-OXIDASE-RXN)
   enzyme: (indol-3-yl)acetaldehyde:oxygen oxidoreductase, encoded by p5.00_sc39875_p0001, p5.00_sc02118_p0001

Genes (3): p5.00_sc00009_p0179, p5.00_sc39875_p0001, p5.00_sc02118_p0001

Identifier: PWY-3181
Pathway class: Alkaloid Biosynthesis; Nitrogen-Containing Secondary Compound Biosynthesis; L-tryptophan Degradation
Linked pathways: tryptamine -> tryptamine + secologanin <=> 3-α(S)-strictosidine + H2O
Evidence in the reference record: experimental
References: PMID 4036551

Summary (from the reference record of this pathway):
Tryptamine is an important molecule in eukaryotes. In mammals, tryptamine is an endogenous neuroactive metabolite of tryptophan, with behavioral, physiological and pharmacological effects [PMID 8098507]. In plants, tryptamine is a merging point of primary and secondary metabolism. Tryptamine, which is derived from tryptophan by the action of tryptophan decarboxylase, provides the indole unit of monoterpenoid-indole and derived alkaloids, many of which are psychoactive [PMID 8868227, 9490777]. Tryptophan decarboxylase has been cloned from Catharanthus roseus, and overexpressed in Nicotiana tabacum; it resulted in high tryptamine levels, and resistance to whitefly [PMID 12228625]. The pathway is widely spread in plants and fungi [PMID 8868227], but little information is available about tryptamine in bacterial metabolism. Mitoma and Udenfriend [PMID 14423022] have demonstrated that strains of Streptococcus faecalis possess tryptophan decarboxylase activity, transforming tryptophan to tryptamine. However, since their enzyme preparation also had tyrosine and phenylalanine decarboxylase activity, and taking into account the very high Km that enzyme had for tryptophan (13 mM), they were not sure whether tryptophan decarboxylation in that organism was a result of a distinct enzyme or an activity of aromatic L-amino acid decarboxylase (EC 4.1.1.28). Perley and Stowe [PMID 4960870] demonstrated production of tryptamine from tryptophan by Bacillus cereus strain KVT. The enzyme required pyridoxal phosphate as a cofactor, and had an optimum pH of 8.0. Buki et al [PMID 4036551] isolated and partially purified a tryptophan decarboxylase from another Bacillus strain. Nakazawa et al detected an aromatic L-amino acid decarboxylase in several bacterial species, which was highly active against tryptophan, forming tryptamine [PMID 4441405]. The highest activity was detected in several Micrococcus species. The carboxylase was produced constitutively, but was repressed by high concentrations of tryptamine. It has been suggested that the soil bacterium Azospirillum brasilense, which lives in association with the roots of grasses and cereals, possesses a pathway for the production of IAA from tryptophan via tryptamine [PMID 11129057]. The organism was able to convert tryptamine, which was added to the growth medium, to IAA, but no enzyme has been identified.
